Gut microbiome atlas model msp_1371: Amino sugar and nucleotide sugar metabolism
Organism: unclassified Muribaculaceae (metagenomic species pangenome msp_1371)
16 reactions.
The model file names no subsystems; reactions are grouped by the subsystem or pathway that their identifiers have in BiGG, VMH, KEGG or MetaCyc, so a group may be only a fragment of its pathway.

reaction | equation | compartment | EC | gene rule | PMID
Hexosaminidase | H2O + Chitobiose -> 2 N-Acetyl-D-glucosamine | cytosol | 3.2.1.52 | - | -
CTP:N-acylneuraminate cytidylyltransferase | CTP + Neu5Ac -> PPi + CMP-N-acetylneuraminate | cytosol | 2.7.7.43 | - | -
ATP:D-glucosamine phosphotransferase | ATP + GLUM -> ADP + D-Glucosamine phosphate | cytosol | 2.7.1.1, 2.7.1.8 | - | -
D-Glucosamine-6-phosphate ketol-isomerase(deaminating) | H2O + D-Glucosamine phosphate <-> NH3 + D-fructose-6-phosphate | cytosol | 3.5.99.6 | - | -
D-Glucosamine 1-phosphate 1,6-phosphomutase | D-Glucosamine1-phosphate <-> D-Glucosamine phosphate | cytosol | 5.4.2.10, 5.4.2.2 | - | -
CTP:N-acylneuraminate cytidylyltransferase | CTP + NeuNGc -> PPi + CMP-NeuNGc | cytosol | 2.7.7.43 | - | -
Acetyl-CoA:D-glucosamine-1-phosphate N-acetyltransferase | Acetyl-CoA + D-Glucosamine1-phosphate -> CoA + H+ + N-Acetyl-D-glucosamine1-phosphate | cytosol | 2.3.1.157, 2.3.1.4 | - | -
UTP:N-acetyl-alpha-D-glucosamine-1-phosphate uridylyltransferase | UTP + N-Acetyl-D-glucosamine1-phosphate <-> PPi + UDP-N-acetylglucosamine | cytosol | 2.7.7.23 | - | -
UDP-N-acetyl-D-glucosamine 4-epimerase | UDP-N-acetylglucosamine <-> UDP-N-acetyl-D-galactosamine | cytosol | 5.1.3.7 | - | -
UDP-N-acetyl-D-glucosamine 2-epimerase | UDP-N-acetylglucosamine <-> UDP-N-acetyl-D-mannosamine | cytosol | 5.1.3.14 | - | -
rxn01953 | H2O + UDP-N-acetyl-D-mannosamine -> UDP + N-Acetyl-D-mannosamine | cytosol | 3.1.4.-, 5.1.3.14 | - | -
Phosphoenolpyruvate:UDP-N-acetyl-D-glucosamine | UDP-N-acetylglucosamine + Phosphoenolpyruvate <-> Phosphate + H+ + UDP-N-acetylglucosamine enolpyruvate | cytosol | 2.5.1.7 | - | -
UDP-N-acetylmuramate:NADP+ oxidoreductase | NADPH + H+ + UDP-N-acetylglucosamine enolpyruvate -> NADP + UDP-MurNAc | cytosol | 1.1.1.158 | - | -
rxn07476 | Undecaprenylphosphate + UDP-L-Ara4FN <-> UDP + Undecaprenyl phosphate alpha-L-Ara4FN | cytosol | 2.7.8.- | - | -
N-acetylmuramate 6-phosphate hydrolase | H2O + MurNAc 6-phosphate -> D-Lactate + N-Acetyl-D-glucosamine 6-phosphate | cytosol | 4.2.1.126 | - | -
N-Acetyl-D-glucosamine-6-phosphate amidohydrolase | H2O + N-Acetyl-D-glucosamine 6-phosphate -> Acetate + D-Glucosamine phosphate | cytosol | 3.5.1.25 | - | -